N-glycan biosynthesis
Mus musculus pathway, WikiPathways WP5153
This pathway was inferred from Homo sapiens pathway WP5153.gpml (WP5153_r137687) with a 100.0% conversion rate.
Classified as: protein modification pathway; N-linked glycan biosynthetic pathway

This pathways describes the biosynthesis of N-linked (Asparagine-linked) glycans, to form glycoproteins. This process is a type of co-translational and post-translational modification and sometimes referred to as N-linked glycosylation. Glycosylation is important for many processes, including  protein folding and cell-cell adhesion and immune function. 
This pathway was modeled based on Figure 9.3 and 9.4 from [Essentials of Glycobiology [Internet]. 3rd edition](https://www.ncbi.nlm.nih.gov/books/NBK453020/), Figure 17.1 from Dall'Olio and [KEGG]9https://www.genome.jp/pathway/hsa005100.

Steps of the pathway:
- Dolichyl phosphate -> Dolichyl β-D-glucosyl phosphate (catalysed by Alg5)
- Dolichyl phosphate => Dolichyl phosphate D-mannose (catalysed by (Dpm1, Dpm2, Dpm3))
- Dolichyl diphosphate => Dolichyl phosphate (catalysed by Dolpp1)
- Dolichyl phosphate => G00001 (catalysed by Dpagt1)
- G00001 => G00002 (catalysed by (Alg13, Alg14))
- G00002 + GDP-D-mannose => G00003 (catalysed by Alg1)
- G00003 => G00004 (catalysed by Alg2)
- G00004 => G00005 (catalysed by Alg2)
- G00005 => G10526 (catalysed by Alg11)
- G10526 => G00006 (catalysed by Alg11)
- G00006 => G00006 [endoplasmic reticulum] (catalysed by Rft1 [endoplasmic reticulum])
- G00006 [endoplasmic reticulum] + Dolichyl phosphate D-mannose => G10595 [endoplasmic reticulum] (promoted by Mpdu1; catalysed by Alg3 [endoplasmic reticulum]; PMID 11733556)
- G10595 [endoplasmic reticulum] => G10596 [endoplasmic reticulum] (catalysed by Alg9 [endoplasmic reticulum])
- G10596 [endoplasmic reticulum] => G10597 [endoplasmic reticulum] (catalysed by Alg12 [endoplasmic reticulum])
- G10597 [endoplasmic reticulum] => G00007 [endoplasmic reticulum] (catalysed by Alg9 [endoplasmic reticulum])
- G00007 [endoplasmic reticulum] + Dolichyl β-D-glucosyl phosphate => G10598 [endoplasmic reticulum] (catalysed by Alg6 [endoplasmic reticulum]; promoted by Mpdu1; PMID 11733556)
- G10598 [endoplasmic reticulum] => G10599 [endoplasmic reticulum] (catalysed by Alg8 [endoplasmic reticulum])
- G10599 [endoplasmic reticulum] => G00008 [endoplasmic reticulum] (catalysed by Alg10b)
- G00008 [endoplasmic reticulum] => G00009 [endoplasmic reticulum] + Dolichyl diphosphate (catalysed by Dad1:Stt3b:Stt3a:Ddost:Rpn1:Rpn2:Tusc3 complex)
- G00009 [endoplasmic reticulum] => G00171 [endoplasmic reticulum] (catalysed by Mogs [endoplasmic reticulum])
- G00171 [endoplasmic reticulum] => G00010 [endoplasmic reticulum] (catalysed by Ganab [endoplasmic reticulum])
- G00010 [endoplasmic reticulum] => G00011 [endoplasmic reticulum] (catalysed by Ganab [endoplasmic reticulum])
- G00011 [endoplasmic reticulum] => G10694 [endoplasmic reticulum] (catalysed by Man1b1 [endoplasmic reticulum])
- G10694 [endoplasmic reticulum] => G10694 [golgi apparatus]
- G10694 [golgi apparatus] => G00012 [golgi apparatus] (catalysed by (Man1a, Man1a2, Man1c1))
- G00012 [golgi apparatus] => G00013 [golgi apparatus] (catalysed by Mgat1 [golgi apparatus])
- G00013 [golgi apparatus] => G00014 [golgi apparatus] (catalysed by (Man2a1, Man2a2))
- G00014 [golgi apparatus] => G00015 [golgi apparatus] (catalysed by Mgat2 [golgi apparatus])
- G00015 [golgi apparatus] => G00019 [golgi apparatus] (catalysed by Mgat3 [golgi apparatus])
- G00015 [golgi apparatus] => G00020 [golgi apparatus] (catalysed by (Mgat4b, Mgat4a, Mgat4d))
- G00015 [golgi apparatus] => G00016 [golgi apparatus] (catalysed by Fut8 [golgi apparatus])
- G00020 [golgi apparatus] => G00021 [golgi apparatus] (catalysed by (Mgat5, Mgat5b))
- G00021 [golgi apparatus] => G00022 [golgi apparatus] (catalysed by Mgat4c [golgi apparatus])
- G00016 [golgi apparatus] => G00017 [golgi apparatus] (catalysed by (B4galt1, B4galt2, B4galt3))
- G00017 [golgi apparatus] => G00018 [golgi apparatus] (catalysed by (St6gal1, St6gal2))
- Polyprenol => Dolichol (catalysed by Srd5a3)
- Dolichol => Dolichyl phosphate (catalysed by Dolk)
- Glucose 6-phosphate -> Fructose-6-phosphate (catalysed by Gpi1)
- Fructose-6-phosphate -> Mannose-6-phosphate (catalysed by Mpi)
- Mannose-6-phosphate -> D-mannose 1-phosphate (catalysed by Pmm2)
- D-mannose 1-phosphate -> GDP-D-mannose (catalysed by (Gmppa, Gmppb))

Gene products (56): Mogs, Mpdu1, Dad1, Stt3b, Dolpp1, Rft1, Alg10, Ganab, Man1b1, Mgat1, Man1a, Man2a1, Man1a2, Man1c1, Man2a2, Mgat2, Mgat3, Fut8, B4galt1, B4galt2, B4galt3, St6gal1, St6gal2, Mgat5, Mgat4c, Alg8, Alg6, Alg9, Alg12, Alg3, Stt3a, Ddost, Rpn1, Rpn2, Tusc3, Dolk, Srd5a3, Dpagt1, Alg13, Alg14, Alg1, Alg2, Alg11, Dpm1, Dpm2, Dpm3, Alg5, Gmppa, Gmppb, Pmm2, Mpi, Gpi1, Mgat4b, Mgat4a, Mgat4d, Mgat5b

Small molecules: Dolichol, G10595, Polyprenol, Dolichyl diphosphate, Dolichyl phosphate D-mannose, Fructose-6-phosphate, GDP-D-mannose, G00171, G00010, G00011, G10694, G00012, G00013, G00014, G00015, G00019, G00020, G00016, G00021, G00022, G00017, G00018, G10596, G10597, G00007, G10598, G10599, G00008, G00006, G00009, Dolichyl phosphate, G00001, G00002, G00003, G00004, G00005, G10526, Dolichyl β-D-glucosyl phosphate, Glucose 6-phosphate, Mannose-6-phosphate, D-mannose 1-phosphate

Diagram labels: Cytoplasm; ER lumen; Golgi
References:
- Varki A et al. (2017) Essentials of Glycobiology [Internet]. 3rd edition. https://www.ncbi.nlm.nih.gov/books/NBK453020/. PMID 28876855
- Kranz C et al. (2001) A mutation in the human MPDU1 gene causes congenital disorder of glycosylation type If (CDG-If). J Clin Invest. PMID 11733556
- Dall'Olio F (2018) Glycobiology of Aging. Subcell Biochem. PMID 30779020
- N-Glycan biosynthesis - Homo sapiens (human) https://www.kegg.jp/entry/pathway+hsa00510. KEGG Pathway hsa00510